# Solute transport > carrier-mediated transport > APC superfamily > NCS-2 family > solute transporter (NAT)

Organism: Helianthus annuus
Source: MapMan bin assignment (PLAZA 5.0)

Genes assigned to this bin (17):
- HanXRQChr02g0036181
- HanXRQChr04g0116121
- HanXRQChr05g0155521
- HanXRQChr07g0188781
- HanXRQChr07g0197771
- HanXRQChr08g0209011
- HanXRQChr08g0234241
- HanXRQChr09g0268151
- HanXRQChr10g0285871
- HanXRQChr10g0290781
- HanXRQChr10g0306581
- HanXRQChr12g0371311
- HanXRQChr12g0373641
- HanXRQChr14g0452011
- HanXRQChr15g0479921
- HanXRQChr16g0503621
- HanXRQChr17g0535471

Identifier: 24.2.3.3.2
Parent bin: Solute transport > carrier-mediated transport > APC superfamily > NCS-2 family
